Phospholipid metabolism in Rhizocola hellebori

Class: Lipid metabolism. Proteins placed by automatic annotation (unreviewed entries).

Other members. Genes: Rhe02_66430 (A0A8J3VJZ6), pgsA_3 (Rhe02_89960, A0A8J3VKX4)
